Organism: Amphritea atlantica. Proteins placed by automatic annotation (unreviewed entries).

Sub-pathway: S-adenosylmethioninamine from S-adenosyl-L-methionine
Step 1 of 1: adenosylmethionine decarboxylase (EC 4.1.1.50). Genes: speD (SAMN03080615_01259, A0A1H9FH29)
  S-adenosyl-L-methionine + H(+) = S-adenosyl 3-(methylsulfanyl)propylamine + CO2 [RHEA:15981]

Pathway: S-adenosylmethioninamine biosynthesis (amine and polyamine biosynthesis) in Amphritea atlantica.
